Carbohydrate-active enzymes of one genome, by CAZy family (locus or protein name [GenBank protein]).
Glycoside Hydrolases (GH) in 3 proteins; GlycosylTransferases (GT) in 12 proteins

GH1 (1): V5E84_02420 [XLO82677.1]
GH13 (1): V5E84_01705 [XLO83183.1]
GH170 (1): V5E84_00255 [XLO82908.1]
GT2 (7): V5E84_01270 [XLO83100.1]; V5E84_00300 [XLO82917.1]; V5E84_00265 [XLO82910.1]; V5E84_02900 (fragment) [XLO82769.1]; V5E84_02035 [XLO82606.1]; V5E84_00290 [XLO82915.1]; V5E84_00475 [XLO82951.1]
GTnc (5): V5E84_00295 [XLO82916.1]; V5E84_02905 [XLO82770.1]; V5E84_02695 [XLO82729.1]; V5E84_03215 [XLO82829.1]; V5E84_02910 [XLO82771.1]

This is Mesomycoplasma moatsii NCTC10158.